Ubiquinone and other terpenoid-quinone biosynthesis - Candidatus Brocadia sp. Ega_18-Q3-R5-49_MAXAC.112v2
KEGG pathway broc00130
Organism: Candidatus Brocadia sp. Ega_18-Q3-R5-49_MAXAC.112v2 (Prokaryotes > Bacteria > Planctomycetota > Brocadia)
Genes are placed on KEGG's reference pathway by orthology. The organism may not use every step.
Class: Metabolism > Metabolism of cofactors and vitamins

Menaquinone biosynthesis, futalosine pathway (module M00930, partly present):
1. Chorismate => 3-[(1-Carboxyvinyl)oxy]benzoate. Chorismate <=> 3-[(1-Carboxyvinyl)oxy]benzoate + H2O (R10666, EC 4.2.1.151). Catalysed by chorismate dehydratase: IPI25_05505.
2. 3-[(1-Carboxyvinyl)oxy]benzoate => 6-Amino-6-deoxyfutalosine. Reaction R10667. No gene is listed for this step.
3. 6-Amino-6-deoxyfutalosine => Futalosine. 6-Amino-6-deoxyfutalosine + H2O <=> Futalosine + Ammonia (R10695, EC 3.5.4.40). Catalysed by aminodeoxyfutalosine deaminase: IPI25_09205.
4. Futalosine => Dehypoxanthine futalosine. Futalosine + H2O <=> Dehypoxanthine futalosine + Hypoxanthine (R08587, EC 3.2.2.26). Catalysed by futalosine hydrolase: mqnB (IPI25_08950).
5. Dehypoxanthine futalosine => Cyclic dehypoxanthine futalosine. Dehypoxanthine futalosine + S-Adenosyl-L-methionine <=> Cyclic dehypoxanthine futalosine + 5'-Deoxyadenosine + L-Methionine (R08588, EC 1.21.98.1). Catalysed by cyclic dehypoxanthinyl futalosine synthase: mqnC (IPI25_05500).
6. Cyclic dehypoxanthine futalosine => 1,4-Dihydroxy-6-naphthoate. Cyclic dehypoxanthine futalosine <=> 1,4-Dihydroxy-6-naphthoate + Glycerone (R08589, EC 4.1.99.29). Catalysed by 5,8-dihydroxy-2-naphthoate synthase: IPI25_08955.

Further reactions:
- 2-Methoxy-6-all-trans-polyprenyl-1,4-benzoquinol => 5-Methoxy-2-methyl-3-(all-trans-polyprenyl)benzene-1,4-diol. S-Adenosyl-L-methionine + 2-Methoxy-6-all-trans-polyprenyl-1,4-benzoquinol <=> S-Adenosyl-L-homocysteine + 5-Methoxy-2-methyl-3-(all-trans-polyprenyl)benzene-1,4-diol (R09737, EC 2.1.1.201). Catalysed by demethylmenaquinone methyltransferase / 2-methoxy-6-polyprenyl-1,4-benzoquinol methylase: ubiE (IPI25_01280).
- Demethylmenaquinol => Menaquinol. Demethylmenaquinol + S-Adenosyl-L-methionine <=> Menaquinol + S-Adenosyl-L-homocysteine (R09736, EC 2.1.1.163). Catalysed by demethylmenaquinone methyltransferase / 2-methoxy-6-polyprenyl-1,4-benzoquinol methylase: ubiE.
- 4-Hydroxy-3-polyprenylbenzoate => 2-Polyprenylphenol. 2-Polyprenylphenol + CO2 <=> 4-Hydroxy-3-polyprenylbenzoate (R04985, EC 4.1.1.98). Catalysed by flavin prenyltransferase: IPI25_07445.
- Phylloquinone => Phylloquinol. Phylloquinone + NADH + H+ <=> Phylloquinol + NAD+ (R03816, EC 1.6.5.2). Catalysed by NAD(P)H dehydrogenase (quinone): wrbA (IPI25_08605).
- Menaquinone => Menaquinol. Menaquinone + H+ + NADH <=> Menaquinol + NAD+ (R02964, EC 1.6.5.2). Catalysed by NAD(P)H dehydrogenase (quinone): wrbA.
- 2-Polyprenyl-6-methoxy-1,4-benzoquinone + S-Adenosyl-L-methionine <=> 2-Polyprenyl-3-methyl-6-methoxy-1,4-benzoquinone + S-Adenosyl-L-homocysteine (R08774). Catalysed by demethylmenaquinone methyltransferase / 2-methoxy-6-polyprenyl-1,4-benzoquinol methylase: ubiE.
